Nicotinate and nicotinamide metabolism - Cydia strobilella (spruce-seed moth)
KEGG pathway cstb00760
Organism: Cydia strobilella (spruce-seed moth) (Eukaryotes > Animals > Insects > Lepidoptera)
Derived from the reference map by orthology, which does not show that the pathway is active here.
Class: Metabolism > Metabolism of cofactors and vitamins

Reactions:
  Nicotinate D-ribonucleotide <=> Deamino-NAD+. ATP + Nicotinate D-ribonucleotide <=> Diphosphate + Deamino-NAD+ (R03005, EC 2.7.7.1, 2.7.7.18). Catalysed by nicotinamide mononucleotide adenylyltransferase: Nmnat (134750574).
  Deamino-NAD+ => NAD+. ATP + Deamino-NAD+ + L-Glutamine + H2O <=> AMP + Diphosphate + NAD+ + L-Glutamate (R00257, EC 6.3.5.1). Catalysed by NAD+ synthase (glutamine-hydrolysing): Nadsyn (134741603).
  Nicotinate D-ribonucleotide <=> Nicotinate. Nicotinate D-ribonucleotide + Diphosphate + ADP + Orthophosphate <=> Nicotinate + 5-Phospho-alpha-D-ribose 1-diphosphate + ATP + H2O + H+ (R01724, EC 6.3.4.21). Catalysed by nicotinate phosphoribosyltransferase: Naprt (134755733).
  Nicotinate D-ribonucleotide => Nicotinate D-ribonucleoside. Nicotinate D-ribonucleotide + H2O <=> Nicotinate D-ribonucleoside + Orthophosphate (R03346, EC 3.1.3.5). Catalysed by 5'-nucleotidase: Nt5b (134744567), 134750922.
  Nicotinate D-ribonucleoside <=> Nicotinate. Nicotinate D-ribonucleoside + Orthophosphate <=> Nicotinate + alpha-D-Ribose 1-phosphate + H+ (R02295, EC 2.4.2.1). Catalysed by purine-nucleoside phosphorylase: 134745497.
  Nicotinate D-ribonucleoside => Nicotinate D-ribonucleotide. Nicotinate D-ribonucleotide + ADP <=> Nicotinate D-ribonucleoside + ATP (R03347, EC 2.7.1.173). Catalysed by nicotinamide/nicotinate riboside kinase: 134753116.
  NAD+ => Nicotinamide. NAD+ + H2O <=> Nicotinamide + ADP-ribose (R00102, EC 3.2.2.6). Catalysed by NAD(+) hydrolase SARM1: Sarm (134742357).
  Nicotinamide D-ribonucleotide <=> NAD+. ATP + Nicotinamide D-ribonucleotide <=> Diphosphate + NAD+ (R00137, EC 2.7.7.1, 2.7.7.18). Catalysed by nicotinamide mononucleotide adenylyltransferase: Nmnat.
  NAD+ => NADP+. ATP + NAD+ <=> ADP + NADP+ (R00104, EC 2.7.1.23). Catalysed by NAD+ kinase: 134746805, Nadk2 (134752926).
  NAD+ => Nicotinamide. NAD+ + Histone N6-acetyl-L-lysine + H2O <=> Nicotinamide + Histone-L-lysine + O-Acetyl-ADP-ribose + H+ (R10633, EC 2.3.1.286). Catalysed by NAD-dependent protein deacetylase sirtuin 2: Sirt2 (134748350); NAD-dependent protein deacetylase/lipoamidase sirtuin 4: Sirt4 (134750112); NAD-dependent protein deacetylase sirtuin 5: 134743775; NAD-dependent protein deacetylase sirtuin 6: Sirt6 (134749028); NAD-dependent protein deacetylase sirtuin 7: Sirt7 (134744009).
  NAD+ => Nicotinamide. NAD+ + Protein N6-acetyl-L-lysine + H2O <=> Nicotinamide + Protein lysine + O-Acetyl-ADP-ribose + H+ (R10634, EC 2.3.1.286). Catalysed by NAD-dependent protein deacetylase sirtuin 2: Sirt2; NAD-dependent protein deacetylase/lipoamidase sirtuin 4: Sirt4; NAD-dependent protein deacetylase sirtuin 5: 134743775; NAD-dependent protein deacetylase sirtuin 6: Sirt6; NAD-dependent protein deacetylase sirtuin 7: Sirt7.
  NAD+ <=> NADP+. NADPH + NAD+ + H+ <=> NADP+ + NADH + H+ (R13176, EC 7.1.1.1). Catalysed by proton-translocating NAD(P)+ transhydrogenase: 134754823.
  Nicotinamide D-ribonucleotide => Nicotinamide-beta-riboside. Nicotinamide D-ribonucleotide + H2O <=> Nicotinamide-beta-riboside + Orthophosphate (R02323, EC 3.1.3.5). Catalysed by 5'-nucleotidase: Nt5b, 134750922.
  Nicotinamide-beta-riboside <=> Nicotinamide. Nicotinamide-beta-riboside + Orthophosphate <=> Nicotinamide + alpha-D-Ribose 1-phosphate (R02294, EC 2.4.2.1). Catalysed by purine-nucleoside phosphorylase: 134745497.
  Nicotinamide-beta-riboside => Nicotinamide D-ribonucleotide. ATP + Nicotinamide-beta-riboside <=> ADP + Nicotinamide D-ribonucleotide (R02324, EC 2.7.1.22). Catalysed by nicotinamide/nicotinate riboside kinase: 134753116.
